Glycine, serine and threonine metabolism - Brochothrix thermosphacta
KEGG pathway bths00260
Organism: Brochothrix thermosphacta (Prokaryotes > Bacteria > Bacilli > Brochothrix)
The steps and any description are KEGG's general ones. This genome's genes are matched to them by orthology.
Class: Metabolism > Amino acid metabolism

Threonine biosynthesis, aspartate => homoserine => threonine (module M00018, complete in this genome)
1. L-Aspartate => 4-Phospho-L-aspartate. ATP + L-Aspartate <=> ADP + 4-Phospho-L-aspartate (R00480, EC 2.7.2.4). Catalysed by aspartate kinase: CNY62_12435, CNY62_02760.
2. 4-Phospho-L-aspartate => L-Aspartate 4-semialdehyde. L-Aspartate 4-semialdehyde + Orthophosphate + NADP+ <=> 4-Phospho-L-aspartate + NADPH + H+ (R02291, EC 1.2.1.11). Catalysed by aspartate-semialdehyde dehydrogenase: CNY62_12440.
3. L-Aspartate 4-semialdehyde <=> L-Homoserine. L-Homoserine + NAD+ <=> L-Aspartate 4-semialdehyde + NADH + H+ (R01773, EC 1.1.1.3). Catalysed by homoserine dehydrogenase: CNY62_10130. Alternatively: L-Homoserine + NADP+ <=> L-Aspartate 4-semialdehyde + NADPH + H+ (R01775, EC 1.1.1.3). Catalysed by homoserine dehydrogenase: CNY62_10130.
4. L-Homoserine => O-Phospho-L-homoserine. ATP + L-Homoserine <=> ADP + O-Phospho-L-homoserine (R01771, EC 2.7.1.39). Catalysed by homoserine kinase: CNY62_10120.
5. O-Phospho-L-homoserine => L-Threonine. O-Phospho-L-homoserine + H2O <=> L-Threonine + Orthophosphate (R01466, EC 4.2.3.1). Catalysed by threonine synthase: CNY62_10125.

Serine biosynthesis, glycerate-3P => serine (module M00020, complete in this genome)
1. 3-Phospho-D-glycerate <=> 3-Phosphonooxypyruvate. 3-Phospho-D-glycerate + NAD+ <=> 3-Phosphonooxypyruvate + NADH + H+ (R01513, EC 1.1.1.95). Catalysed by D-3-phosphoglycerate dehydrogenase / 2-oxoglutarate reductase: CNY62_01060.
2. 3-Phosphonooxypyruvate <=> O-Phospho-L-serine. O-Phospho-L-serine + 2-Oxoglutarate <=> 3-Phosphonooxypyruvate + L-Glutamate (R04173, EC 2.6.1.52). Catalysed by phosphoserine aminotransferase: CNY62_01065.
3. O-Phospho-L-serine => L-Serine. O-Phospho-L-serine + H2O <=> L-Serine + Orthophosphate (R00582, EC 3.1.3.3). Catalysed by phosphoserine phosphatase: CNY62_07885.

Glycine cleavage system (module M00621, complete in this genome)
1. Glycine + Lipoylprotein <=> [Protein]-S8-aminomethyldihydrolipoyllysine + CO2 (R03425, EC 1.4.4.2). Catalysed by glycine cleavage system P protein (glycine dehydrogenase) subunit 1: CNY62_01740; glycine cleavage system P protein (glycine dehydrogenase) subunit 2: CNY62_01735.
2. [Protein]-S8-aminomethyldihydrolipoyllysine + Tetrahydrofolate <=> Dihydrolipoylprotein + 5,10-Methylenetetrahydrofolate + Ammonia (R04125, EC 2.1.2.10). Catalysed by glycine cleavage system T protein (aminomethyltransferase): gcvT (CNY62_01745).
3. Dihydrolipoylprotein => Lipoylprotein. Dihydrolipoylprotein + NAD+ <=> Lipoylprotein + NADH + H+ (R03815, EC 1.8.1.4). Catalysed by dihydrolipoyl dehydrogenase: lpdA (CNY62_01975), lpdA (CNY62_02650).
4. From the substrate of step 2: Glycine + Tetrahydrofolate => Ammonia + 5,10-Methylenetetrahydrofolate. Glycine + Tetrahydrofolate + NAD+ <=> 5,10-Methylenetetrahydrofolate + Ammonia + CO2 + NADH + H+ (R01221, EC 1.4.1.27). Catalysed by glycine cleavage system P protein (glycine dehydrogenase) subunit 1: CNY62_01740; glycine cleavage system P protein (glycine dehydrogenase) subunit 2: CNY62_01735; dihydrolipoyl dehydrogenase: lpdA; glycine cleavage system T protein (aminomethyltransferase): gcvT; glycine cleavage system H protein: gcvH (CNY62_08195).

Further reactions
- Glycine <=> L-Serine. 5,10-Methylenetetrahydrofolate + Glycine + H2O <=> Tetrahydrofolate + L-Serine (R00945, EC 2.1.2.1). Catalysed by glycine hydroxymethyltransferase: CNY62_06865.
- L-Serine => Pyruvate. L-Serine <=> Pyruvate + Ammonia (R00220, EC 4.3.1.17, 4.3.1.19). Catalysed by L-serine dehydratase: sdaAB (CNY62_11545), sdaAA (CNY62_11550); threonine dehydratase: CNY62_02080.
- L-Threonine <=> Glycine. L-Threonine <=> Glycine + Acetaldehyde (R00751, EC 4.1.2.48). Catalysed by threonine aldolase: CNY62_00475.
- Glycine <=> L-Allothreonine. L-Allothreonine <=> Glycine + Acetaldehyde (R06171, EC 4.1.2.48). Catalysed by threonine aldolase: CNY62_00475.
- L-Threonine => 2-Oxobutanoate. L-Threonine <=> 2-Oxobutanoate + Ammonia (R00996, EC 4.3.1.19). Catalysed by threonine dehydratase: CNY62_02080.
- L-Serine => Phosphatidylserine. CDP-diacylglycerol + L-Serine <=> CMP + Phosphatidylserine (R01800, EC 2.7.8.8). Catalysed by CDP-diacylglycerol---serine O-phosphatidyltransferase: pssA (CNY62_03715).
- L-Serine => L-Tryptophan. L-Serine + Indoleglycerol phosphate <=> L-Tryptophan + D-Glyceraldehyde 3-phosphate + H2O (R02722, EC 4.2.1.20). Catalysed by tryptophan synthase alpha chain: CNY62_01170; tryptophan synthase beta chain: trpB (CNY62_01175).
- D-Glycerate <=> Hydroxypyruvate. D-Glycerate + NAD+ <=> Hydroxypyruvate + NADH + H+ (R01388, EC 1.1.1.29, 1.1.1.81). Catalysed by glycerate dehydrogenase: CNY62_12065; glyoxylate/hydroxypyruvate/2-ketogluconate reductase: CNY62_03675.
- D-Glycerate <=> Hydroxypyruvate. D-Glycerate + NADP+ <=> Hydroxypyruvate + NADPH + H+ (R01392, EC 1.1.1.79, 1.1.1.81). Catalysed by glyoxylate/hydroxypyruvate/2-ketogluconate reductase: CNY62_03675.
- D-Glycerate => 2-Phospho-D-glycerate. D-Glycerate + ATP <=> 2-Phospho-D-glycerate + ADP (R08572, EC 2.7.1.165). Catalysed by glycerate 2-kinase: CNY62_11125.
- 2-Phospho-D-glycerate <=> 3-Phospho-D-glycerate (R01518, EC 5.4.2.11, 5.4.2.12). Catalysed by 2,3-bisphosphoglycerate-dependent phosphoglycerate mutase: CNY62_03190, CNY62_11350; 2,3-bisphosphoglycerate-independent phosphoglycerate mutase: CNY62_07330.

Modules complete in this genome
- Serine biosynthesis, glycerate-3P => serine (M00020)
- Threonine biosynthesis, aspartate => homoserine => threonine (M00018)
- Glycine cleavage system (M00621)
